# Protein translocation > chloroplast > inner envelope TIC translocation system > co-chaperone (Tic40)

Organism: Panicum hallii
Source: MapMan bin assignment (PLAZA 5.0)

Genes assigned to this bin (1):
- Pahal.7G157400

Identifier: 23.1.3.3
Parent bin: Protein translocation > chloroplast > inner envelope TIC translocation system
